Coenzyme metabolism > iron-sulfur cluster assembly machinery > cytosolic CIA system > transfer phase
Citrus clementina, MapMan bin assignment (PLAZA 5.0)

Identifier: 7.11.3.2
Parent bin: Coenzyme metabolism > iron-sulfur cluster assembly machinery > cytosolic CIA system
Child terms with annotated genes: Coenzyme metabolism > iron-sulfur cluster assembly machinery > cytosolic CIA system > transfer phase > assembly factor (CIA1) (1); Coenzyme metabolism > iron-sulfur cluster assembly machinery > cytosolic CIA system > transfer phase > carrier protein (CIA2/AE7) (2); Coenzyme metabolism > iron-sulfur cluster assembly machinery > cytosolic CIA system > transfer phase > assembly factor (MMS19) (1); Coenzyme metabolism > iron-sulfur cluster assembly machinery > cytosolic CIA system > transfer phase > assembly factor (NAR1) (2)

Coenzyme metabolism > iron-sulfur cluster assembly machinery > cytosolic CIA system > transfer phase > assembly factor (CIA1) (1):
- LOC18039533 (protein CIA1)

Coenzyme metabolism > iron-sulfur cluster assembly machinery > cytosolic CIA system > transfer phase > carrier protein (CIA2/AE7) (2):
- LOC18037028 (protein AE7-like 1)
- LOC18042758 (protein AE7)

Coenzyme metabolism > iron-sulfur cluster assembly machinery > cytosolic CIA system > transfer phase > assembly factor (MMS19) (1):
- LOC18035969 (MMS19 nucleotide excision repair protein homolog)

Coenzyme metabolism > iron-sulfur cluster assembly machinery > cytosolic CIA system > transfer phase > assembly factor (NAR1) (2):
LOC18035719 LOC18050622
